A KEGG organism pathway
Organism: Oncorhynchus nerka (sockeye salmon) (Eukaryotes > Animals > Fishes > other Teleostei)
Genes are placed on KEGG's reference pathway by orthology. The organism may not use every step.

Reaction sequence 1
Step 1: Uracil <=> 5,6-Dihydrouracil. 5,6-Dihydrouracil + NADP+ <=> Uracil + NADPH + H+ (R00978, EC 1.3.1.2). Catalysed by dihydropyrimidine dehydrogenase (NADP+): 115105060, dpydb (115114290).
Step 2: 5,6-Dihydrouracil <=> 3-Ureidopropionate. 5,6-Dihydrouracil + H2O <=> 3-Ureidopropionate (R02269, EC 3.5.2.2). Catalysed by dihydropyrimidinase: dpys (115120439).
Step 3: 3-Ureidopropionate <=> beta-Alanine. 3-Ureidopropionate + H2O <=> beta-Alanine + CO2 + Ammonia (R00905, EC 3.5.1.6). Catalysed by beta-ureidopropionase: upb1 (115139908).
Step 4: New starting compound: Thymine => (R)-5,6-Dihydrothymine. (R)-5,6-Dihydrothymine + NADP+ <=> Thymine + NADPH + H+ (R01415, EC 1.3.1.2). Catalysed by dihydropyrimidine dehydrogenase (NADP+): 115105060, dpydb.
Step 5: (R)-5,6-Dihydrothymine => (R)-3-Ureidoisobutyrate. (R)-5,6-Dihydrothymine + H2O <=> (R)-3-Ureidoisobutyrate (R03055, EC 3.5.2.2). Catalysed by dihydropyrimidinase: dpys.
Step 6: (R)-3-Ureidoisobutyrate => (R)-3-Amino-2-methylpropanoate. (R)-3-Ureidoisobutyrate + H2O <=> (R)-3-Amino-2-methylpropanoate + CO2 + Ammonia (R04666, EC 3.5.1.6). Catalysed by beta-ureidopropionase: upb1.

Reaction sequence 2 (genes listed for only part of it)
Step 1: Propanoyl-CoA <=> Propenoyl-CoA. Electron-transferring flavoprotein + Propanoyl-CoA <=> Reduced electron-transferring flavoprotein + Propenoyl-CoA (R04432, EC 1.3.8.1). Catalysed by butyryl-CoA dehydrogenase: acads (115120885). Alternatively: Propanoyl-CoA + Oxygen <=> Propenoyl-CoA + Hydrogen peroxide (R12356, EC 1.3.3.6). Catalysed by acyl-CoA oxidase: 115103807, acox3 (115133333), acox1 (115142597).
Step 2: Propenoyl-CoA <=> 3-Hydroxypropionyl-CoA. 3-Hydroxypropionyl-CoA <=> Propenoyl-CoA + H2O (R03045, EC 4.2.1.17). Catalysed by enoyl-CoA hydratase: echs1 (115135357); enoyl-CoA hydratase / 3-hydroxyacyl-CoA dehydrogenase / 3,2-trans-enoyl-CoA isomerase: ehhadh (115121742); enoyl-CoA hydratase / long-chain 3-hydroxyacyl-CoA dehydrogenase: 115138738, 115145942.
Step 3: 3-Hydroxypropionyl-CoA <=> 3-Hydroxypropanoate. 3-Hydroxypropanoate + CoA <=> 3-Hydroxypropionyl-CoA + H2O (R03158, EC 3.1.2.4). Catalysed by 3-hydroxyisobutyryl-CoA hydrolase: hibch (115107953).
Step 4: 3-Hydroxypropanoate <=> 3-Oxopropanoate. Reaction R01608. No gene is listed for this step.
Step 5: 3-Oxopropanoate => Acetyl-CoA. 3-Oxopropanoate + CoA + NAD+ <=> Acetyl-CoA + CO2 + NADH + H+ (R00705, EC 1.2.1.18, 1.2.1.27). Catalysed by malonate-semialdehyde dehydrogenase (acetylating) / methylmalonate-semialdehyde dehydrogenase: 115107986, 115139206, aldh6a1 (115146212). Alternatively: 3-Oxopropanoate + CoA + NADP+ <=> Acetyl-CoA + CO2 + NADPH + H+ (R00706, EC 1.2.1.18). Catalysed by malonate-semialdehyde dehydrogenase (acetylating) / methylmalonate-semialdehyde dehydrogenase: 115107986, 115139206, aldh6a1.

Further reactions
- beta-Alanine <=> beta-Alanyl-L-lysine. ATP + L-Lysine + beta-Alanine <=> ADP + Orthophosphate + beta-Alanyl-L-lysine (R00910, EC 6.3.2.11). Catalysed by carnosine synthase: 115129348, 115130544.
- beta-Alanine => beta-Alanyl-L-arginine. ATP + L-Arginine + beta-Alanine <=> ADP + Orthophosphate + beta-Alanyl-L-arginine (R00912, EC 6.3.2.11). Catalysed by carnosine synthase: 115129348, 115130544.
- beta-Alanine => Carnosine. ATP + L-Histidine + beta-Alanine <=> ADP + Orthophosphate + Carnosine (R01164, EC 6.3.2.11). Catalysed by carnosine synthase: 115129348, 115130544.
- Carnosine => beta-Alanine + L-Histidine. Carnosine + H2O <=> beta-Alanine + L-Histidine (R01166, EC 3.4.13.18, 3.4.13.20). Catalysed by beta-Ala-His dipeptidase: 115140919; cytosolic nonspecific dipeptidase: cndp2 (115128481).
- beta-Alanine => beta-Alanyl-N(pi)-methyl-L-histidine. ATP + N(pi)-Methyl-L-histidine + beta-Alanine <=> ADP + Orthophosphate + beta-Alanyl-N(pi)-methyl-L-histidine (R03286, EC 6.3.2.11). Catalysed by carnosine synthase: 115129348, 115130544.
- beta-Alanyl-N(pi)-methyl-L-histidine => beta-Alanine. beta-Alanyl-N(pi)-methyl-L-histidine + H2O <=> beta-Alanine + N(pi)-Methyl-L-histidine (R03288, EC 3.4.13.20). Catalysed by beta-Ala-His dipeptidase: 115140919.
- L-Aspartate => beta-Alanine. L-Aspartate <=> beta-Alanine + CO2 (R00489, EC 4.1.1.11, 4.1.1.15). Catalysed by glutamate decarboxylase: 115101419, 115102736, gad1a (115108955), 115113946, 115113949, 115122096, gad2 (115130290); sulfinoalanine decarboxylase / aspartate 1-decarboxylase: 115113342, 115135264.
- Malonyl-CoA => Acetyl-CoA. Malonyl-CoA <=> Acetyl-CoA + CO2 (R00233, EC 4.1.1.9). Catalysed by malonyl-CoA decarboxylase: 115109349, mlycd (115134322).
- Spermine => Spermidine + 3-Aminopropanal. Spermine + Oxygen + H2O <=> Spermidine + 3-Aminopropanal + Hydrogen peroxide (R09076, EC 1.5.3.16). Catalysed by spermine oxidase: 115137266, 115145831.
- 3-Aminopropanal => beta-Alanine. 3-Aminopropanal + NAD+ + H2O <=> beta-Alanine + NADH + H+ (R00904, EC 1.2.1.3, 1.2.1.5). Catalysed by aldehyde dehydrogenase (NAD+): 115102563, 115102664, aldh3a2b (115106814), aldh16a1 (115110049), 115124881, 115125326, 115129275; aldehyde dehydrogenase (NAD(P)+): 115104366, 115110842, aldh3b4 (115111335); aldehyde dehydrogenase family 9 member A1: aldh9a1a.1 (115108629), aldh9a1b (115114631); aldehyde dehydrogenase family 7 member A1: aldh7a1 (115118459).
- 4-Aminobutyraldehyde => 4-Aminobutanoate. 4-Aminobutyraldehyde + NAD+ + H2O <=> 4-Aminobutanoate + NADH + H+ (R02549, EC 1.2.1.3). Catalysed by aldehyde dehydrogenase (NAD+): 115102563, 115102664, aldh3a2b, aldh16a1, 115124881, 115125326, 115129275; aldehyde dehydrogenase family 9 member A1: aldh9a1a.1, aldh9a1b; aldehyde dehydrogenase family 7 member A1: aldh7a1.
- 1,3-Diaminopropane => 3-Aminopropanal. 1,3-Diaminopropane + Oxygen + H2O <=> 3-Aminopropanal + Ammonia + Hydrogen peroxide (R03139, EC 1.4.3.21). Catalysed by primary-amine oxidase: 115110537.

Compounds on the reference map, across all species
Acetyl-CoA; L-Aspartate; Malonyl-CoA; beta-Alanine; Propanoyl-CoA; Uracil; L-Histidine; 3-Oxopropanoate; Spermidine; 4-Aminobutanoate; Malonate; Carnosine; 5,6-Dihydrouracil; 4-Aminobutyraldehyde; Spermine; Propynoate; Pantothenate; Propenoyl-CoA; 1,3-Diaminopropane; 3-Hydroxypropanoate; N-Acetyl-beta-alanine; beta-Alanyl-N(pi)-methyl-L-histidine; beta-Alanyl-CoA; 3-Ureidopropionate; D-4'-Phosphopantothenate; Quinolinate; beta-Alanyl-L-arginine; beta-Alanyl-L-lysine; 3-Aminopropanal; 3-Hydroxypropionyl-CoA; beta-Nitropropanoate; 3-Aminopropiononitrile

The pathway described above: beta-Alanine metabolism - Oncorhynchus nerka (sockeye salmon)
KEGG pathway one00410
Class: Metabolism > Metabolism of other amino acids

Modules complete in this genome
- Pyrimidine degradation, uracil => beta-alanine, thymine => 3-aminoisobutanoate (M00046)

Related pathways
- Fatty acid biosynthesis; Pyrimidine metabolism; Alanine, aspartate and glutamate metabolism; Arginine and proline metabolism; Propanoate metabolism; Pantothenate and CoA biosynthesis
